A KEGG organism pathway
Organism: Rousettus aegyptiacus (Egyptian rousette) (Eukaryotes > Animals > Mammals > Chiroptera)
The steps and any description are KEGG's general ones. This genome's genes are matched to them by orthology.

Interactions and regulation (reference wiring, genes placed by orthology):
- Key: -> activation, -| inhibition, => induced expression, =| repressed expression, --- binding, -+- dissociation, ..> indirect effect, -/- lost interaction, ... state change.
- WNT1 group (WNT1, WNT2B, WNT2, WNT3, WNT3A, WNT4, WNT5B, WNT5A, WNT6, WNT7A, WNT7B, WNT8B, WNT8A, WNT9B, WNT9A, WNT10B, WNT10A, WNT11, WNT16) -> FZD1 group (FZD1, FZD7, FZD2, FZD3, FZD4, FZD8, FZD5, FZD6, FZD10, FZD9)
- FZD1 group -> DVL3/DVL2/DVL1
- DVL3/DVL2/DVL1 -| GSK3B
- the complex of GSK3B + AXIN1/AXIN2 + APC2/APC -| CTNNB1
- the complex of PARD6G/PARD6B/PARD6A + PRKCI/PRKCZ + CDC42 + PARD3 --- the complex of MAGI1 + PTEN
- UBE3A -| the complex of CRB3 + PATJ + PALS1; the complex of MAGI1 + PTEN; the complex of SCRIB + DLG1/DLG2/DLG3 + LLGL2/LLGL1
- TLR3 -> TICAM1
- TICAM1 -> TRAF3
- TRAF3 -> the complex of IKBKE + TBK1
- the complex of IKBKE + TBK1 -> IRF3
- IRF3 => IFNB1
- UBE3A -> CTNNB1
- CTNNB1 --- TERT
- TERT --- TCF7/TCF7L1/TCF7L2
- EP300 group (EP300, CREBBP, 107505594 [EP300], 107508087 [EP300]) -> TP53
- TADA3 -> TP53
- VWF group (VWF, THBS1, THBS4, THBS2, COMP, THBS3, FN1, COL1A1, COL1A2, COL2A1, COL4A3, COL4A4, COL4A6, COL4A5, COL4A1, COL4A2, COL6A5, COL6A6, COL6A1, COL6A2, COL6A3, COL9A3, COL9A2, COL9A1, LAMA2, LAMA1, LAMA5, LAMA3, LAMA4, LAMB1, LAMB2, LAMB3, LAMB4, LAMC1, LAMC2, LAMC3, CHAD, RELN, SPP1, VTN, TNXB, TNC, TNN, TNR, IBSP, 107521448 [THBS2S], 107506968 [COL4A], 107508459 [COL6A]) -> the complex of ITGA1 group (ITGA1, ITGA2, ITGA2B, ITGA3, ITGA4, ITGA5, ITGA6, ITGA7, ITGA8, ITGA9, ITGA10, ITGA11, ITGAV) + ITGB1 group (ITGB1, ITGB3, ITGB4, ITGB5, ITGB6, ITGB7, ITGB8) + PTK2
- TNF -> TNFRSF1A
- FASLG -> FAS
- FAS -> FADD
- FADD -> CASP8
- CASP8 -> CASP3
- TRADD -> FADD
- PTK2 -> PXN
- PTEN -| Phosphatidylinositol-3,4,5-trisphosphate
- Phosphatidylinositol-3,4,5-trisphosphate -> AKT1/AKT3/AKT2
- AKT1/AKT3/AKT2 -| the complex of TSC1 + TSC2; FOXO1
- AKT1/AKT3/AKT2 -| BAD; GSK3B (phosphorylation)
- AKT1/AKT3/AKT2 -> IKBKG/CHUK/IKBKB; MDM2 (phosphorylation)
- AKT1/AKT3/AKT2 -> VEGFA (indirect effect)
- the complex of TSC1 + TSC2 -| RHEB
- RHEB -> MTOR
- MTOR -> RPS6KB2/RPS6KB1 (phosphorylation)
- MTOR -| EIF4EBP1 (phosphorylation)
- IKBKG/CHUK/IKBKB -> NFKB1/RELA (indirect effect)
- GSK3B -| CCND1 (phosphorylation)
- FOXO1 => CDKN1B; CDKN1A
- CDKN1A -| the complex of CDK2 + CCNE2/CCNE1
- the complex of CDK2 + CCNE2/CCNE1 -> RB1/RBL1/RBL2
- RB1/RBL1/RBL2 -+- E2F1
- E2F1 => CCNA1/CCNA2; CCNE2/CCNE1
- CDKN1B -| the complex of CDK4/CDK6 + CCND1/CCND2/CCND3; the complex of CDK2 + CCNE2/CCNE1
- the complex of CDK4/CDK6 + CCND1/CCND2/CCND3 -> RB1/RBL1/RBL2
- MDM2 -| TP53
- UBE3A -| the complex of TSC1 + TSC2 (phosphorylation)
- PPP2CB group (PPP2CB, PPP2CA, PPP2R1A, PPP2R1B, PPP2R2B, PPP2R2A, PPP2R2C, PPP2R3B, PPP2R3A, PPP2R3C, PPP2R5D, PPP2R5E, PPP2R5B, PPP2R5C, PPP2R5A) -| AKT1/AKT3/AKT2
- UBE3A -| TP53
- TP53 => CDKN1B; CDKN1A
- PSMC1 -> RB1/RBL1/RBL2
- PDGFRB -> PIK3CB group (PIK3CB, PIK3CA, PIK3CD, PIK3R1, PIK3R2, 107517899 [PIK3R1_2_3]); GRB2
- PIK3CB group -> Phosphatidylinositol-3,4,5-trisphosphate
- GRB2 -> SOS2/SOS1
- SOS2/SOS1 -> HRAS/KRAS/NRAS
- HRAS/KRAS/NRAS -> RAF1
- RAF1 -> MAP2K1/MAP2K2 (phosphorylation)
- MAP2K1/MAP2K2 -> MAPK1/MAPK3 (phosphorylation)
- EGF -> EGFR
- EGFR -> GRB2
- EGFR => PTGS2
- EGFR -> PIK3CB group (indirect effect)
- PTGS2 -> Prostaglandin E2
- ATP6V1A group (ATP6V1A, ATP6V1B2, ATP6V1B1, ATP6V1C2, ATP6V1C1, ATP6V1D, ATP6V1E1, ATP6V1E2, ATP6V1F, ATP6V1G2, ATP6V1G3, ATP6V1G1, ATP6V1H, TCIRG1, ATP6V0A2, ATP6V0A1, ATP6V0A4, ATP6V0D2, ATP6V0D1, ATP6V0E2, ATP6V0E1, ATP6V0C, ATP6V0B, ATP6AP1) -| EGFR
- UBE3A -| NFX1
- NFX1 =| TERT
- the complex of HDAC2/HDAC1 + CHD4 -| IRF1
- IRF1 => IFNB1
- Prostaglandin E2 -> PTGER4
- PTGER4 -> GNAS/107500068 [GNAS]
- GNAS/107500068 [GNAS] -> 3',5'-Cyclic AMP (indirect effect)
- 3',5'-Cyclic AMP -> PRKACB/PRKACA
- PRKACB/PRKACA -> CREB1 group (CREB1, CREB3L2, CREB3, CREB3L4, CREB3L3, CREB3L1, CREB5)
- PRKACB/PRKACA -| BAX (phosphorylation)
- CREB1 group => PTGER4
- IFNB1 group (IFNB1, 107508426 [IFNA], 107511342 [IFNA], 107511568 [IFNA], 107518587 [IFNA]) -> the complex of IFNAR1 + IFNAR2
- the complex of IFNAR1 + IFNAR2 -> STAT2
- the complex of IFNAR1 + IFNAR2 --- JAK1; TYK2
- STAT2 --- STAT1
- STAT1 --- STAT2
- IRF9 --- the complex of STAT1 + STAT2
- the complex of STAT1 + STAT2 => EIF2AK2; OASL/107501264 [OASL]; MX2/MX1; ISG15
- JAG1 -> NOTCH1 group (NOTCH1, NOTCH2, NOTCH3, NOTCH4)
- MFNG/RFNG/LFNG -| NOTCH1 group
- the complex of NFX1 + PSEN1 => NOTCH1 group (indirect effect)
- the complex of NOTCH1 group + RBPJ/RBPJL + MAML1/MAML3/MAML2 => HES1 group (HES1, HES6, HES7, HES2, HES3, HES4, HES5); HEYL/HEY1/HEY2

Genes:
- WNT2B (107499803): protein Wnt-2b isoform X2 [K00182]
- WNT2 (107505364): protein Wnt-2 isoform X4 [K00182]
- WNT3 (107508173): proto-oncogene Wnt-3 [K00312]
- WNT3A (107509667): protein Wnt-3a [K00312]
- WNT4 (107513057): protein Wnt-4 isoform X1 [K00408]
- WNT5B (107500582): protein Wnt-5b isoform X2 [K00444]
- WNT5A (107503411): protein Wnt-5a [K00444]
- WNT6 (107516780): protein Wnt-6 isoform X1 [K00445]
- WNT7A (107502411): protein Wnt-7a [K00572]
- WNT7B (107505517): protein Wnt-7b isoform X1 [K00572]
- WNT8B (107499773): protein Wnt-8b [K00714]
- WNT8A (107518710): protein Wnt-8a [K00714]
- PARP6 (107501089): protein mono-ADP-ribosyltransferase PARP6 isoform X1 [K00873; EC 2.7.1.40]
- PKM (118600302): pyruvate kinase PKM isoform X1 [K00873; EC 2.7.1.40]
- PIK3CB (107513958): phosphatidylinositol 4,5-bisphosphate 3-kinase catalytic subunit beta isoform isoform X1 [K00922; EC 2.7.1.153]
- PIK3CA (107517828): phosphatidylinositol 4,5-bisphosphate 3-kinase catalytic subunit alpha isoform [K00922; EC 2.7.1.153]
- PIK3CD (107520152): phosphatidylinositol 4,5-bisphosphate 3-kinase catalytic subunit delta isoform isoform X1 [K00922; EC 2.7.1.153]
- WNT9B (107508172): protein Wnt-9b [K01064]
- WNT9A (107509675): protein Wnt-9a [K01064]
- PTEN (107501760): phosphatidylinositol 3,4,5-trisphosphate 3-phosphatase and dual-specificity protein phosphatase PTEN isoform X2 [K01110; EC 3.1.3.16, 3.1.3.48, 3.1.3.67]
- WNT10B (107514289): protein Wnt-10b [K01357]
- WNT10A (107516694): protein Wnt-10a [K01357]
- WNT11 (107519202): protein Wnt-11 [K01384]
- WNT16 (107500238): protein Wnt-16 [K01558]
- APC2 (107500934): adenomatous polyposis coli protein 2 isoform X1 [K02085]
- APC (107512008): adenomatous polyposis coli protein isoform X1 [K02085]
- CDK4 (107501504): cyclin-dependent kinase 4 isoform X1 [K02089; EC 2.7.11.22]
- CDK6 (107519055): cyclin-dependent kinase 6 [K02091; EC 2.7.11.22]
- CTNNB1 (107519993): catenin beta-1 [K02105]
- ATP6V1H (107511566): V-type proton ATPase subunit H isoform X1 [K02144]
- ATP6V1A (107513702): V-type proton ATPase catalytic subunit A [K02145; EC 7.1.2.2]
- ATP6V0D2 (107514921): V-type proton ATPase subunit d 2 isoform X1 [K02146]
- ATP6V0D1 (107520218): V-type proton ATPase subunit d 1 [K02146]
- ATP6V1B2 (107503746): V-type proton ATPase subunit B, brain isoform [K02147]
- ATP6V1B1 (107516231): V-type proton ATPase subunit B, kidney isoform [K02147]
- ATP6V1C2 (107501201): V-type proton ATPase subunit C 2 isoform X2 [K02148]
- ATP6V1C1 (107512214): V-type proton ATPase subunit C 1 [K02148]
- ATP6V1D (107503259): V-type proton ATPase subunit D [K02149]
- ATP6V1E1 (107500465): V-type proton ATPase subunit E 1 [K02150]
- ATP6V1E2 (107509568): V-type proton ATPase subunit E 2 [K02150]
- ATP6V1F (107512797): V-type proton ATPase subunit F [K02151]
- ATP6V1G2 (107498476): V-type proton ATPase subunit G 2 [K02152]
- ATP6V1G3 (107513634): V-type proton ATPase subunit G 3 [K02152]
- ATP6V1G1 (107514655): V-type proton ATPase subunit G 1 [K02152]
- ATP6V0E2 (107500564): V-type proton ATPase subunit e 2 [K02153]
- ATP6V0E1 (107511034): V-type proton ATPase subunit e 1 [K02153]
- TCIRG1 (107503485): V-type proton ATPase 116 kDa subunit a3 isoform X1 [K02154]
- ATP6V0A2 (107504599): V-type proton ATPase 116 kDa subunit a2 isoform X1 [K02154]
- ATP6V0A1 (107513825): V-type proton ATPase 116 kDa subunit a1 isoform X7 [K02154]
- ATP6V0A4 (107519336): V-type proton ATPase 116 kDa subunit a isoform X1 [K02154]
- ATP6V0C (107506034): V-type proton ATPase 16 kDa proteolipid subunit [K02155]
- AXIN1 (107506131): axin-1 isoform X1 [K02157]
- BAD (107497091): bcl2-associated agonist of cell death [K02158]
- BAX (107498831): apoptosis regulator BAX isoform X1 [K02159]
- CASP3 (107510456): caspase-3 [K02187; EC 3.4.22.56]
- CDK2 (107521282): cyclin-dependent kinase 2 isoform X1 [K02206; EC 2.7.11.22]
- FZD2 (107508108): frizzled-2 [K02235]
- FZD3 (107510778): frizzled-3 isoform X1 [K02329]
- DVL3 (107507013): segment polarity protein dishevelled homolog DVL-3 isoform X3 [K02353]
- DVL2 (107509513): segment polarity protein dishevelled homolog DVL-2 isoform X1 [K02353]
- DVL1 (107510646): segment polarity protein dishevelled homolog DVL-1 isoform X1 [K02353]
- FZD4 (107518567): frizzled-4 [K02354]
- FADD (107503382): FAS-associated death domain protein [K02373]
- FZD8 (107505121): frizzled-8 [K02375]
- FZD5 (107505167): frizzled-5 [K02375]
- FZD6 (107512212): frizzled-6 isoform X2 [K02376]
- FZD1 (107500880): frizzled-1 [K02432]
- FZD7 (107519374): frizzled-7 [K02432]
- NFKB1 (107517900): nuclear factor NF-kappa-B p105 subunit isoform X1 [K02580]
- NOTCH1 (107514882): neurogenic locus notch homolog protein 1 isoform X2 [K02599]
- TCF7 (107506797): transcription factor 7 isoform X1 [K02620]
- PIK3R1 (107498704): phosphatidylinositol 3-kinase regulatory subunit alpha isoform X1 [K02649]
- 107517899: phosphoinositide-3-kinase regulatory subunit alpha/beta/delta [K02649]
- PIK3R2 (107521668): phosphatidylinositol 3-kinase regulatory subunit beta isoform X1 [K02649]
- HRAS (107507127): GTPase HRas isoform X1 [K02833]
- FZD10 (107511534): frizzled-10 [K02842]
- FZD9 (107511767): frizzled-9 [K02842]
- PSMC1 (107515474): 26S proteasome regulatory subunit 4 [K03062]
- GSK3B (107517741): glycogen synthase kinase-3 beta isoform X1 [K03083; EC 2.7.11.26]
- SOS2 (107511436): son of sevenless homolog 2 [K03099]
- SOS1 (107519446): son of sevenless homolog 1 isoform X1 [K03099]
- TBP (107500158): LOW QUALITY PROTEIN: TATA-box-binding protein [K03120]
- TBPL2 (107510913): TATA box-binding protein-like protein 2 isoform X1 [K03120]
- TBPL1 (107516172): TATA box-binding protein-like protein 1 [K03120]
- TNF (107498497): tumor necrosis factor [K03156]
- TNFRSF1A (107519788): tumor necrosis factor receptor superfamily member 1A isoform X1 [K03158]
- TRADD (107520081): tumor necrosis factor receptor type 1-associated DEATH domain protein isoform X2 [K03171]
- TRAF3 (107521368): TNF receptor-associated factor 3 isoform X1 [K03174]
- WNT1 (107514294): proto-oncogene Wnt-1 [K03209]
- PPP2R1A (107500417): serine/threonine-protein phosphatase 2A 65 kDa regulatory subunit A alpha isoform [K03456]
- PPP2R1B (107521184): serine/threonine-protein phosphatase 2A 65 kDa regulatory subunit A beta isoform isoform X1 [K03456]
- ATP6V0B (107499515): V-type proton ATPase 21 kDa proteolipid subunit isoform X1 [K03661]
- ATP6AP1 (107499491): V-type proton ATPase subunit S1 [K03662]
- VWF (107519777): von Willebrand factor isoform X1 [K03900]
- PARD3 (107520741): partitioning defective 3 homolog isoform X1 [K04237]
- PTGER4 (107512436): prostaglandin E receptor 4 [K04261]
- PRKACB (107511590): cAMP-dependent protein kinase catalytic subunit beta isoform X1 [K04345; EC 2.7.11.11]
- PRKACA (107519437): cAMP-dependent protein kinase catalytic subunit alpha [K04345; EC 2.7.11.11]
- PPP2R2B (107500870): serine/threonine-protein phosphatase 2A 55 kDa regulatory subunit B beta isoform isoform X1 [K04354]
- PPP2R2A (107515450): serine/threonine-protein phosphatase 2A 55 kDa regulatory subunit B alpha isoform isoform X1 [K04354]
- PPP2R2C (107519027): protein phosphatase 2, regulatory subunit B, gamma isoform X1 [K04354]
- EGF (107508819): pro-epidermal growth factor isoform X1 [K04357]
- EGFR (107498193): epidermal growth factor receptor isoform X1 [K04361; EC 2.7.10.1]
- GRB2 (107503781): growth factor receptor-bound protein 2 [K04364]
- RAF1 (107519729): RAF proto-oncogene serine/threonine-protein kinase isoform X1 [K04366; EC 2.7.11.1]
- MAP2K1 (107508942): dual specificity mitogen-activated protein kinase kinase 1 isoform X1 [K04368; EC 2.7.12.2]
- MAP2K2 (107510634): dual specificity mitogen-activated protein kinase kinase 2 isoform X1 [K04369; EC 2.7.12.2]
- MAPK1 (107497830): mitogen-activated protein kinase 1 [K04371; EC 2.7.11.24]
- MAPK3 (107515836): mitogen-activated protein kinase 3 isoform X1 [K04371; EC 2.7.11.24]
- PPP2CB (107505807): serine/threonine-protein phosphatase 2A catalytic subunit beta isoform [K04382; EC 3.1.3.16]
- PPP2CA (107506800): serine/threonine-protein phosphatase 2A catalytic subunit alpha isoform [K04382; EC 3.1.3.16]
- AXIN2 (107510301): axin-2 isoform X1 [K04385]
- FASLG (107512052): tumor necrosis factor ligand superfamily member 6 [K04389]
- FAS (107502212): tumor necrosis factor receptor superfamily member 6 isoform X1 [K04390]
- CDC42 (107513058): cell division control protein 42 homolog isoform X1 [K04393]
- CASP8 (107503155): caspase-8 isoform X1 [K04398; EC 3.4.22.61]
- TP53 (107515689): cellular tumor antigen p53 isoform X1 [K04451]
- AKT1 (107498395): RAC-alpha serine/threonine-protein kinase [K04456; EC 2.7.11.1]
- AKT3 (107513978): RAC-gamma serine/threonine-protein kinase isoform X1 [K04456; EC 2.7.11.1]
- AKT2 (107521783): RAC-beta serine/threonine-protein kinase isoform X1 [K04456; EC 2.7.11.1]
- CHUK (107499756): inhibitor of nuclear factor kappa-B kinase subunit alpha isoform X1 [K04467; EC 2.7.11.10]
- TCF7L1 (107506285): transcription factor 7-like 1 [K04490]
- TCF7L2 (107511705): transcription factor 7-like 2 isoform X1 [K04491]
- 107505594: LOW QUALITY PROTEIN: histone acetyltransferase p300-like [K04498; EC 2.3.1.48]
- 107508087: LOW QUALITY PROTEIN: histone acetyltransferase p300-like [K04498; EC 2.3.1.48]
- EP300 (107519708): histone acetyltransferase p300 [K04498; EC 2.3.1.48]
- CREBBP (107521673): CREB-binding protein [K04498; EC 2.3.1.48]
- CCND1 (107503391): G1/S-specific cyclin-D1 [K04503]
- PSEN1 (107505017): presenilin-1 [K04505; EC 3.4.23.-]
- GNAS (107500067): guanine nucleotide-binding protein G(s) subunit alpha isoform X1 [K04632]
- 107500068: neuroendocrine secretory protein 55-like [K04632]
- THBS4 (107497251): thrombospondin-4 isoform X1 [K04659]
- THBS2 (107500162): thrombospondin-2 isoform X1 [K04659]
- COMP (107503719): LOW QUALITY PROTEIN: cartilage oligomeric matrix protein [K04659]
- THBS3 (107505455): thrombospondin-3 [K04659]
- 107521448: LOW QUALITY PROTEIN: thrombospondin-3-like [K04659]
- RBL1 (107512577): LOW QUALITY PROTEIN: retinoblastoma-like protein 1 [K04681]
- RPS6KB2 (107503682): ribosomal protein S6 kinase beta-2 isoform X1 [K04688; EC 2.7.11.1]
- RPS6KB1 (107510136): ribosomal protein S6 kinase beta-1 isoform X1 [K04688; EC 2.7.11.1]
- IRF9 (107498009): interferon regulatory factor 9 [K04693]
- ATM (107518682): serine-protein kinase ATM isoform X1 [K04728; EC 2.7.11.1]
- RELA (107497522): transcription factor p65 [K04735]
- PDGFRB (107497163): platelet-derived growth factor receptor beta [K05089; EC 2.7.10.1]
- IFNAR1 (107519592): interferon alpha/beta receptor 1 isoform X2 [K05130]
- IFNAR2 (107519578): interferon alpha/beta receptor 2 isoform X2 [K05131]
- TLR3 (107510436): toll-like receptor 3 [K05401]
- TBK1 (107508222): serine/threonine-protein kinase TBK1 isoform X1 [K05410; EC 2.7.11.10]
- IRF3 (107498821): interferon regulatory factor 3 isoform X1 [K05411]
- 107508426: interferon alpha-1-like [K05414]
- 107511342: interferon alpha-1-like [K05414]
- 107511568: interferon alpha-1-like [K05414]
- 107518587: interferon alpha-4-like [K05414]
- IFNB1 (107518589): interferon beta [K05415]
- VEGFA (107502007): vascular endothelial growth factor A isoform X2 [K05448]
- MAGI1 (107513480): membrane-associated guanylate kinase, WW and PDZ domain-containing protein 1 isoform X1 [K05631]
- LAMC1 (107511293): laminin subunit gamma-1 [K05635]
- LAMB1 (107501076): laminin subunit beta-1 [K05636]
- LAMA2 (107497012): laminin subunit alpha-2 isoform X1 [K05637]
- LAMA1 (107498184): laminin subunit alpha-1 isoform X1 [K05637]
- FN1 (107513401): LOW QUALITY PROTEIN: fibronectin [K05717]
- ITGB1 (107499295): integrin beta-1 isoform X1 [K05719]
- PTK2 (107504408): focal adhesion kinase 1 isoform X1 [K05725; EC 2.7.10.2]
- PXN (107501228): paxillin isoform X2 [K05760]
- TICAM1 (107510780): TIR domain-containing adapter molecule 1 [K05842]
- CREB1 (107505169): cyclic AMP-responsive element-binding protein 1 isoform X1 [K05870]
- MFNG (107519247): beta-1,3-N-acetylglucosaminyltransferase manic fringe isoform X1 [K05948; EC 2.4.1.222]
- RFNG (107520206): beta-1,3-N-acetylglucosaminyltransferase radical fringe isoform X1 [K05948; EC 2.4.1.222]
- LFNG (107521424): beta-1,3-N-acetylglucosaminyltransferase lunatic fringe [K05948; EC 2.4.1.222]
- JAG1 (107507103): protein jagged-1 isoform X1 [K06052]
- RBPJ (107505448): recombining binding protein suppressor of hairless isoform X5 [K06053]
- RBPJL (107514592): recombining binding protein suppressor of hairless-like protein [K06053]
- HES1 (107505922): transcription factor HES-1 [K06054]
- HES5 (107510652): transcription factor HES-5 [K06055]
- MAML1 (107512318): mastermind-like protein 1 isoform X1 [K06061]
- MAML3 (107515337): mastermind-like protein 3 [K06061]
- MAML2 (107518359): mastermind-like protein 2 [K06061]
- HDAC2 (107506299): histone deacetylase 2 [K06067; EC 3.5.1.98]
- HDAC1 (107513591): histone deacetylase 1 isoform X1 [K06067; EC 3.5.1.98]
- PRKCI (107501405): protein kinase C iota type [K06069; EC 2.7.11.13]
- CRB3 (107511156): crumbs 3 [K06090]
- PALS1 (107503256): LOW QUALITY PROTEIN: MAGUK p55 subfamily member 5 [K06091]
- PATJ (107508509): inaD-like protein [K06092]
- PARD6G (107500856): LOW QUALITY PROTEIN: partitioning defective 6 homolog gamma [K06093]
- PARD6B (107510342): partitioning defective 6 homolog beta [K06093]
- PARD6A (107520321): partitioning defective 6 homolog alpha isoform X1 [K06093]
- LLGL2 (107501612): lethal(2) giant larvae protein homolog 2 [K06094]
- LLGL1 (107511085): lethal(2) giant larvae protein homolog 1 isoform X1 [K06094]
- COL1A1 (107517613): collagen alpha-1(I) chain [K06236]
- COL1A2 (107518820): collagen alpha-2(I) chain [K06236]
- COL4A3 (107497217): collagen alpha-3(IV) chain [K06237]
- COL4A4 (107497225): collagen alpha-4(IV) chain isoform X1 [K06237]
- COL4A6 (107501441): LOW QUALITY PROTEIN: collagen alpha-6(IV) chain [K06237]
- COL4A5 (107504788): collagen alpha-5(IV) chain-like [K06237]
- 107506968: collagen alpha-5(IV) chain isoform X1 [K06237]
- COL4A1 (107511115): collagen alpha-1(IV) chain [K06237]
- COL4A2 (107511116): collagen alpha-2(IV) chain [K06237]
- 107508459: collagen alpha-4(VI) chain-like isoform X1 [K06238]
- COL6A5 (107508461): LOW QUALITY PROTEIN: collagen alpha-5(VI) chain [K06238]
- COL6A6 (107508462): collagen alpha-6(VI) chain isoform X1 [K06238]
- COL6A1 (107510222): LOW QUALITY PROTEIN: collagen alpha-1(VI) chain [K06238]
- COL6A2 (107510223): collagen alpha-2(VI) chain isoform X1 [K06238]
- COL6A3 (107510605): LOW QUALITY PROTEIN: collagen alpha-3(VI) chain [K06238]
- LAMA5 (107503661): LOW QUALITY PROTEIN: laminin subunit alpha-5 [K06240]
- LAMA3 (107521547): laminin subunit alpha-3 isoform X1 [K06240]
- LAMA4 (107506303): laminin subunit alpha-4 isoform X1 [K06241]
- LAMB2 (107513328): laminin subunit beta-2 isoform X1 [K06243]
- LAMB3 (107517630): laminin subunit beta-3 [K06244]
- LAMB4 (107501119): laminin subunit beta-4 isoform X1 [K06245]
- LAMC2 (107511295): laminin subunit gamma-2 [K06246]
- LAMC3 (107504553): LOW QUALITY PROTEIN: laminin subunit gamma-3 [K06247]
- CHAD (107517598): chondroadherin [K06248]
- RELN (107511505): reelin [K06249; EC 3.4.21.-]
- SPP1 (107518956): secreted phosphoprotein 1 [K06250]
- VTN (107497419): vitronectin [K06251]
- TNXB (107498446): tenascin [K06252]
- TNC (107514539): tenascin [K06252]
- TNN (107515506): tenascin [K06252]
- TNR (107515510): tenascin [K06252]
- IBSP (107518958): integrin binding sialoprotein [K06253]
- ITGA2B (107508144): integrin alpha-IIb isoform X1 [K06476]
- ITGA1 (107509664): LOW QUALITY PROTEIN: integrin alpha-1 [K06480]
- ITGA2 (107509660): integrin alpha-2 [K06481]
- ITGA3 (107517588): integrin alpha-3 [K06482]
- ITGA4 (107520625): integrin alpha-4 [K06483]
- ITGA5 (107521082): integrin alpha-5 isoform X1 [K06484]
- ITGA6 (107505202): integrin alpha-6 isoform X1 [K06485]
- ITGAV (107513835): integrin alpha-V isoform X1 [K06487]
- ITGB3 (107501647): integrin beta-3 [K06493]
- ITGB4 (107501601): integrin beta-4 [K06525]
- ITGA7 (107521260): integrin alpha-7 isoform X1 [K06583]
- ITGA8 (107504826): integrin alpha-8 [K06584]
- ITGA9 (107499593): integrin alpha-9 [K06585]
- ITGA10 (107510088): LOW QUALITY PROTEIN: integrin alpha-10 [K06586]
- ITGA11 (107508924): integrin alpha-11 [K06587]
- ITGB5 (107505238): integrin beta-5 [K06588]
- ITGB6 (107514780): integrin beta-6 isoform X1 [K06589]
- ITGB7 (107509843): integrin beta-7 isoform X1 [K06590]
- ITGB8 (107518140): integrin beta-8 isoform X1 [K06591]
- RB1 (107520925): retinoblastoma-associated protein isoform X1 [K06618]
- CDKN1B (107516566): cyclin-dependent kinase inhibitor 1B [K06624]
- CDKN1A (107514682): cyclin-dependent kinase inhibitor 1 [K06625]
- CCNE2 (107502556): G1/S-specific cyclin-E2 isoform X1 [K06626]
- CCNE1 (107515884): G1/S-specific cyclin-E1 [K06626]
- CCNA1 (107513901): cyclin-A1 [K06627]
- CCNA2 (107521174): cyclin-A2 [K06627]
- ATR (107500834): serine/threonine-protein kinase ATR isoform X1 [K06640; EC 2.7.11.1]
- MDM2 (107512674): E3 ubiquitin-protein ligase Mdm2 [K06643; EC 2.3.2.27]
- 107498448: MHC class I antigen [K06751]
- 107498449: HLA class I histocompatibility antigen, B-15 alpha chain-like isoform X1 [K06751]
- 107503252: HLA class I histocompatibility antigen, B-48 alpha chain-like isoform X1 [K06751]
- 107505290: saoe class I histocompatibility antigen, A alpha chain-like [K06751]
- 107506218: HLA class I histocompatibility antigen, B-14 alpha chain-like isoform X1 [K06751]
- 107506412: HLA class I histocompatibility antigen, A-30 alpha chain-like [K06751]
- 107506470: patr class I histocompatibility antigen, B-2 alpha chain-like isoform X1 [K06751]
- 107506555: patr class I histocompatibility antigen, A-126 alpha chain-like isoform X1 [K06751]
- 107507129: HLA class I histocompatibility antigen, B-14 alpha chain-like isoform X1 [K06751]
- 107509876: HLA class I histocompatibility antigen, B-48 alpha chain-like [K06751]
- 107511741: saoe class I histocompatibility antigen, A alpha chain-like [K06751]
- 107517540: H-2 class I histocompatibility antigen, Q10 alpha chain-like isoform X1 [K06751]
- 107519335: LOW QUALITY PROTEIN: HLA class I histocompatibility antigen, B-46 alpha chain-like [K06751]
- 107520746: HLA class I histocompatibility antigen, A-30 alpha chain-like isoform X1 [K06751]
- 107521730: HLA class I histocompatibility antigen, B-15 alpha chain-like [K06751]
- FOXO1 (107497776): forkhead box protein O1 [K07201]
- MTOR (107513109): serine/threonine-protein kinase mTOR isoform X2 [K07203; EC 2.7.11.1]
- EIF4EBP1 (107515968): eukaryotic translation initiation factor 4E-binding protein 1 [K07205]
- TSC1 (107504576): hamartin [K07206]
- TSC2 (107506056): tuberin isoform X1 [K07207]
- RHEB (107520305): GTP-binding protein Rheb [K07208]
- IKBKB (107501353): inhibitor of nuclear factor kappa-B kinase subunit beta isoform X1 [K07209; EC 2.7.11.10]
- IKBKG (107499585): NF-kappa-B essential modulator isoform X1 [K07210]
- IKBKE (107502229): inhibitor of nuclear factor kappa-B kinase subunit epsilon isoform X8 [K07211; EC 2.7.11.10]
- KRAS (107497434): GTPase KRas isoform X1 [K07827]
- NRAS (107499847): LOW QUALITY PROTEIN: GTPase NRas [K07828]
- COL9A3 (107504429): collagen type IX alpha [K08131]
- COL9A2 (107508321): collagen type IX alpha [K08131]
- COL9A1 (107517190): collagen type IX alpha [K08131]
- CSNK1A1 (107513552): casein kinase I isoform X1 [K08957; EC 2.7.11.1]
- CREB5 (107505683): cyclic AMP-responsive element-binding protein 5 isoform X1 [K09047]
- CREB3L2 (107499057): cyclic AMP-responsive element-binding protein 3-like protein 2 isoform X2 [K09048]
- CREB3 (107502779): cyclic AMP-responsive element-binding protein 3 [K09048]
- CREB3L4 (107509179): cyclic AMP-responsive element-binding protein 3-like protein 4 [K09048]
- CREB3L3 (107510647): cyclic AMP-responsive element-binding protein 3-like protein 3 [K09048]
- CREB3L1 (107511864): cyclic AMP-responsive element-binding protein 3-like protein 1 isoform X1 [K09048]
- HES6 (107510595): hairy and enhancer of split 2/6/7 [K09087]
- HES7 (107515650): hairy and enhancer of split 2/6/7 [K09087]
- HES2 (107521016): hairy and enhancer of split 2/6/7 [K09087]
- HES3 (107520996): hairy and enhancer of split 3 [K09088]
- HES4 (107510724): hairy and enhancer of split 4 [K09089]
- HEYL (107508335): hairy/enhancer-of-split related with YRPW motif-like protein [K09091]
- HEY1 (107514101): hairy/enhancer-of-split related with YRPW motif protein 1 [K09091]
- HEY2 (107519087): hairy/enhancer-of-split related with YRPW motif protein 2 isoform X1 [K09091]
- IRF1 (107497039): interferon regulatory factor 1 [K09444]
- CCND2 (107513450): G1/S-specific cyclin-D2 [K10151]
- CCND3 (107501938): G1/S-specific cyclin-D3 isoform X1 [K10152]
- TUBG1 (107513832): tubulin gamma-1 chain [K10389]
- 107513833: tubulin gamma-2 chain [K10389]
- UBE3A (107515751): ubiquitin-protein ligase E3A isoform X1 [K10587; EC 2.3.2.26]
- UBR4 (107501778): E3 ubiquitin-protein ligase UBR4 [K10691; EC 2.3.2.27]
- TERT (107499970): LOW QUALITY PROTEIN: telomerase reverse transcriptase [K11126; EC 2.7.7.49]
- JAK1 (107517940): tyrosine-protein kinase JAK1 [K11217; EC 2.7.10.2]
- TYK2 (107515075): non-receptor tyrosine-protein kinase TYK2 isoform X1 [K11219; EC 2.7.10.2]
- STAT1 (107519182): signal transducer and activator of transcription 1-alpha/beta [K11220]
- STAT2 (107521231): signal transducer and activator of transcription 2 [K11221]
- TADA3 (107504867): transcriptional adapter 3 [K11315]
- PPP2R3B (107505863): serine/threonine-protein phosphatase 2A regulatory subunit B'' subunit beta isoform X1 [K11583]
- PPP2R3A (107508495): serine/threonine-protein phosphatase 2A regulatory subunit B'' subunit alpha isoform X1 [K11583]
- PPP2R3C (107514412): serine/threonine-protein phosphatase 2A regulatory subunit B'' subunit gamma isoform X1 [K11583]
- PPP2R5D (107501966): serine/threonine-protein phosphatase 2A 56 kDa regulatory subunit delta isoform [K11584]
- PPP2R5E (107509328): serine/threonine-protein phosphatase 2A 56 kDa regulatory subunit epsilon isoform isoform X1 [K11584]
- PPP2R5B (107517041): serine/threonine-protein phosphatase 2A 56 kDa regulatory subunit beta isoform isoform X1 [K11584]
- PPP2R5C (107521366): serine/threonine-protein phosphatase 2A 56 kDa regulatory subunit gamma isoform isoform X1 [K11584]
- PPP2R5A (107521621): serine/threonine-protein phosphatase 2A 56 kDa regulatory subunit alpha isoform [K11584]
- CHD4 (107519822): chromodomain-helicase-DNA-binding protein 4 isoform X1 [K11643; EC 5.6.2.-]
- PTGS2 (107521616): prostaglandin G/H synthase 2 [K11987; EC 1.14.99.1]
- DLG2 (107518561): disks large homolog 2 isoform X1 [K12075]
- DLG1 (107505282): LOW QUALITY PROTEIN: disks large homolog 1 [K12076]
- ISG15 (107510656): ubiquitin cross-reactive protein [K12159]
- NFX1 (107502787): transcriptional repressor NF-X1 [K12236]
- NHERF1 (107503792): Na(+)/H(+) exchange regulatory cofactor NHE-RF1 [K13365]
- BCAP31 (107504705): B-cell receptor-associated protein 31 [K14009]
- BAK1 (107511968): bcl-2 homologous antagonist/killer [K14021]
- OASL (107501255): 2'-5'-oligoadenylate synthase-like protein [K14608]
- 107501264: 2'-5'-oligoadenylate synthase-like protein [K14608]
- MX2 (107507191): interferon-induced GTP-binding protein Mx [K14754]
- MX1 (107507192): interferon-induced GTP-binding protein Mx [K14754]
- SCRIB (107507860): protein scribble homolog [K16175]
- EIF2AK2 (107519635): interferon-induced, double-stranded RNA-activated protein kinase [K16195; EC 2.7.11.1]
- RBL2 (107509673): retinoblastoma-like protein 2 isoform X1 [K16332]
- THBS1 (107514453): LOW QUALITY PROTEIN: thrombospondin-1 [K16857]
- E2F1 (107519491): transcription factor E2F1 [K17454]
- PRKCZ (107510685): protein kinase C zeta type isoform X1 [K18952; EC 2.7.11.13]
- COL2A1 (107499897): collagen type II alpha [K19719]
- NOTCH2 (107514333): neurogenic locus notch homolog protein 2 isoform X5 [K20994]
- NOTCH3 (107517220): neurogenic locus notch homolog protein 3 [K20995]
- NOTCH4 (107498450): neurogenic locus notch homolog protein 4 isoform X1 [K20996]
- DLG3 (107503831): disks large homolog 3 isoform X1 [K21098]

This pathway is Human papillomavirus infection - Rousettus aegyptiacus (Egyptian rousette).
KEGG pathway ray05165
Class: Human Diseases > Infectious disease: viral

Human papillomavirus (HPV) is a non-enveloped, double-stranded DNA virus. HPV infect mucoal and cutaneous epithelium resulting in several types of pathologies, most notably, cervical cancer. All types of HPV share a common genomic structure and encode eight proteins: E1, E2, E4, E5, E6, and E7 (early) and L1 and L2 (late). It has been demonstrated that E1 and E2 are involved in viral transcription and replication. The functions of the E4 protein is not yet fully understood. E5, E6, and E7 act as oncoproteins. E5 inhibits the V-ATPase, prolonging EGFR signaling and thereby promoting cell proliferation. The expression of E6 and E7 not only inhibits the tumor suppressors p53 and Rb, but also alters additional signalling pathways. Among these pathways, PI3K/Akt signalling cascade plays a very important role in HPV-induced carcinogenesis. The L1 and L2 proteins form icosahedral capsids for progeny virion generation.
